Organism: Paenibacillus pectinilyticus. Proteins placed by automatic annotation (unreviewed entries).

Sub-pathway: D-xylulose 5-phosphate from L-arabinose (bacterial route)
Step 1 of 3: L-arabinose isomerase (EC 5.3.1.4). Genes: araA (A8709_13485, A0A1C1A3H9)
  beta-L-arabinopyranose = L-ribulose [RHEA:14821]

Pathway: L-arabinose degradation via L-ribulose (carbohydrate degradation) in Paenibacillus pectinilyticus.
